Oxidative phosphorylation in Streptomyces hundungensis

Class: Energy metabolism. Proteins placed by automatic annotation (unreviewed entries).

Member: cytochrome-c oxidase (EC 7.1.1.9). Genes: ctaD_1 (DWB77_05575, A0A387HIP1), ctaD_2 (DWB77_05978, A0A387HRR3)
  4 Fe(II)-[cytochrome c] + O2 + 8 H(+)(in) = 4 Fe(III)-[cytochrome c] + 2 H2O + 4 H(+)(out) [RHEA:11436]
